One subsystem of AGORA2 Enterococcus dispar ATCC 51266, a genome-scale metabolic model of Enterococcus dispar ATCC 51266, version 2.01: 19 reactions and 27 genes.

1. acetate kinase, EC 2.7.2.1
   Acetate + ATP <=> Acetyl phosphate + ADP  (cytosol)
   Genes: g.29867.CDS.2638

2. phosphotransacetylase, EC 2.3.1.8
   Acetyl-CoA + phosphate <=> Acetyl phosphate + CoA  (cytosol)
   Genes: g.29867.CDS.1158

3. alcohol dehydrogenase (glycerol), EC 1.1.1.1
   D-Glyceraldehyde + H+ + NADH <=> Glycerol + NAD+  (cytosol)
   Genes: g.29867.CDS.1556 or g.29867.CDS.1201 or g.29867.CDS.1226

4. alcohol dehydrogenase (butanol), EC 1.1.1.-
   butanol + NAD+ <=> Butanal + H+ + NADH  (cytosol)
   Genes: g.29867.CDS.1363 and unknown gene

5. Dihydroxyacetone phosphotransferase, EC 2.7.1.121
   glycerone + Phosphoenolpyruvate => Dihydroxyacetone phosphate + Pyruvate  (cytosol)
   Genes: g.29867.CDS.1041 or g.29867.CDS.1041 or g.29867.CDS.1277 or g.29867.CDS.1125

6. Methylglyoxal Synthase, EC 4.2.3.3
   Dihydroxyacetone phosphate => methylglyoxal + phosphate  (cytosol)
   Genes: g.29867.CDS.1841

7. Lactoylglutathione Lyase, EC 4.4.1.5
   Reduced glutathione + methylglyoxal => (R)-S-lactoylglutathionate(1-)  (cytosol)
   Genes: g.29867.CDS.640

8. Hydroxyacylglutathione Hydrolase, EC 3.1.2.6
   H2O + (R)-S-lactoylglutathionate(1-) => Reduced glutathione + H+ + D-lactate  (cytosol)
   Genes: g.29867.CDS.443

9. pyruvate formate lyase, EC 2.3.1.54
   CoA + Pyruvate => Acetyl-CoA + Formate  (cytosol)
   Genes: (g.29867.CDS.2255 or g.29867.CDS.344) or (g.29867.CDS.631 or g.29867.CDS.2403)

10. acetaldehyde dehydrogenase (acetylating), EC 1.2.1.10
   Acetaldehyde + CoA + NAD+ <=> Acetyl-CoA + H+ + NADH  (cytosol)
   Genes: g.29867.CDS.1226

11. Acetyl-CoA:carbon-dioxide ligase (ADP-forming), EC 6.4.1.2
   Acetyl-CoA + Carboxybiotin-carboxyl-carrier protein => Holocarboxylase (biotin covalent bound to Lys residue of apoC) + Malonyl-CoA  (cytosol)
   Genes: g.29867.CDS.191 and g.29867.CDS.347

12. Pyruvate-flavodoxin oxidoreductase (EC 1.2.7.-), EC 1.2.7.1
   Acetyl-CoA + CO2 + Reduced ferredoxin <=> CoA + Oxidized ferredoxin + H+ + Pyruvate  (cytosol)
   Genes: g.29867.CDS.511

13. pyruvate oxidase, EC 1.2.3.3
   H+ + O2 + phosphate + Pyruvate => Acetyl phosphate + CO2 + Hydrogen peroxide  (cytosol)
   Genes: g.29867.CDS.2183 or g.29867.CDS.286

14. Lactaldehyde Dehydrogenase, EC 1.2.1.22
   H2O + (S)-lactaldehyde + NAD+ => 2 H+ + L-lactate + NADH  (cytosol)
   Genes: g.29867.CDS.1225

15. S lactate acetaldehyde lyase formate forming
   L-lactate => Acetaldehyde + Formate  (cytosol)
   Genes: g.29867.CDS.1719

16. L-Lactate dehydrogenase, irreversible
   2 Ferricytochrome c + L-lactate => 2 Ferrocytochrome C + 2 H+ + Pyruvate  (cytosol)
   Genes: g.29867.CDS.1483 or g.29867.CDS.877

17. L-Lactate dehydrogenase (ubiquinone), EC 1.1.2.3
   L-lactate + Ubiquinone-8 => Pyruvate + Ubiquinol-8  (cytosol)
   Genes: g.29867.CDS.1483 or g.29867.CDS.877

18. L-Lactate dehydrogenase (menaquinone), EC 1.1.2.3
   L-lactate + Menaquinone 8 => Menaquinol 8 + Pyruvate  (cytosol)
   Genes: g.29867.CDS.1483 or g.29867.CDS.877

19. Pyrophosphate:acetate phosphotransferase
   Acetate + Diphosphate => Acetyl phosphate + phosphate  (cytosol)
   Genes: g.29867.CDS.2535 or g.29867.CDS.5

Subsystem: Pyruvate metabolism